28119.4 (emmamglass/ProbioticsAndWomensHealth): Glucosinolate biosynthesis
Organism: Bacteroides zoogleoformans
6 reactions and 1 gene.
The model file names no subsystems; reactions are grouped by the subsystem or pathway that their identifiers have in BiGG, VMH, KEGG or MetaCyc, so a group may be only a fragment of its pathway.
The model names genes by KEGG entries, such as bzg:C4H11_13810. These are probably homologs, not this organism's own genes.

- 2-(2'-Methylthio)ethylmalate ⇌ 3-(2'-Methylthio)ethylmalate in the cytosol. 2-(2'-methylthio)ethylmalate hydroxymutase (EC 5.4.4.-), encoded by bzg:C4H11_13810.
- 2-(7'-Methylthio)heptylmalate ⇌ 3-(7'-Methylthio)heptylmalate in the cytosol. 2-(3'-methylthio)heptylmalate hydroxymutase (EC 5.4.4.-), encoded by bzg:C4H11_13810.
- 2-(4'-Methylthio)butylmalate ⇌ 3-(4'-Methylthio)butylmalate in the cytosol. 2-(3'-methylthio)butylmalate hydroxymutase (EC 5.4.4.-), encoded by bzg:C4H11_13810.
- 2-(5'-Methylthio)pentylmalate ⇌ 3-(5'-Methylthio)pentylmalate in the cytosol. 2-(3'-methylthio)pentylmalate hydroxymutase (EC 5.4.4.-), encoded by bzg:C4H11_13810.
- 2-(6'-Methylthio)hexylmalate ⇌ 3-(6'-Methylthio)hexylmalate in the cytosol. 2-(3'-methylthio)hexylmalate hydroxymutase (EC 5.4.4.-), encoded by bzg:C4H11_13810.
- 2-(3'-Methylthio)propylmalate ⇌ 3-(3'-Methylthio)propylmalate in the cytosol. 2-(3'-methylthio)propylmalate hydroxymutase (EC 5.4.4.-), encoded by bzg:C4H11_13810.